IMP biosynthesis via de novo pathway in Calderihabitans maritimus

Class: Purine metabolism. Proteins placed by automatic annotation (unreviewed entries).

Sub-pathway: IMP from 5-formamido-1-(5-phospho-D-ribosyl)imidazole-4-carboxamide
Step 1 of 1: IMP cyclohydrolase (EC 3.5.4.10); phosphoribosylaminoimidazolecarboxamide formyltransferase (EC 2.1.2.3). Genes: purH (KKC1_13230, A0A1Z5HRN0)
  IMP + H2O = 5-formamido-1-(5-phospho-D-ribosyl)imidazole-4-carboxamide [RHEA:18445]
  (6R)-10-formyltetrahydrofolate + 5-amino-1-(5-phospho-beta-D-ribosyl)imidazole-4-carboxamide = 5-formamido-1-(5-phospho-D-ribosyl)imidazole-4-carboxamide + (6S)-5,6,7,8-tetrahydrofolate [RHEA:22192]

Sub-pathway: N(1)-(5-phospho-D-ribosyl)glycinamide from 5-phospho-alpha-D-ribose 1-diphosphate
Step 1 of 2: amidophosphoribosyltransferase (EC 2.4.2.14). Genes: purF (KKC1_13260, A0A1Z5HS24)
  5-phospho-beta-D-ribosylamine + L-glutamate + diphosphate = 5-phospho-alpha-D-ribose 1-diphosphate + L-glutamine + H2O [RHEA:14905]
Step 2 of 2: phosphoribosylamine--glycine ligase (EC 6.3.4.13). Genes: purD (KKC1_13220, A0A1Z5HRK4)
  5-phospho-beta-D-ribosylamine + glycine + ATP = N(1)-(5-phospho-beta-D-ribosyl)glycinamide + ADP + phosphate + H(+) [RHEA:17453]

Sub-pathway: N(2)-formyl-N(1)-(5-phospho-D-ribosyl)glycinamide from N(1)-(5-phospho-D-ribosyl)glycinamide (10-formyl THF route)
Step 1 of 1: phosphoribosylglycinamide formyltransferase 1 (EC 2.1.2.2). Genes: purN (KKC1_13240, A0A1Z5HS66)
  N(1)-(5-phospho-beta-D-ribosyl)glycinamide + (6R)-10-formyltetrahydrofolate = N(2)-formyl-N(1)-(5-phospho-beta-D-ribosyl)glycinamide + (6S)-5,6,7,8-tetrahydrofolate + H(+) [RHEA:15053]

Sub-pathway: 5-amino-1-(5-phospho-D-ribosyl)imidazole from N(2)-formyl-N(1)-(5-phospho-D-ribosyl)glycinamide
Step 1 of 2: phosphoribosylformylglycinamidine synthase (EC 6.3.5.3). Genes: purL (KKC1_13270, A0A1Z5HRV2), purS (KKC1_13290, A0A1Z5HSB3)
  N(2)-formyl-N(1)-(5-phospho-beta-D-ribosyl)glycinamide + L-glutamine + ATP + H2O = 2-formamido-N(1)-(5-O-phospho-beta-D-ribosyl)acetamidine + L-glutamate + ADP + phosphate + H(+) [RHEA:17129]
Step 1 of 2: phosphoribosylformylglycinamidine synthase (EC 6.3.5.3); glutaminase (EC 3.5.1.2). Genes: purQ (KKC1_13280, A0A1Z5HRL3)
  N(2)-formyl-N(1)-(5-phospho-beta-D-ribosyl)glycinamide + L-glutamine + ATP + H2O = 2-formamido-N(1)-(5-O-phospho-beta-D-ribosyl)acetamidine + L-glutamate + ADP + phosphate + H(+) [RHEA:17129]
  L-glutamine + H2O = L-glutamate + NH4(+) [RHEA:15889]
Step 2 of 2: phosphoribosylformylglycinamidine cyclo-ligase (EC 6.3.3.1). Genes: purM (KKC1_13250, A0A1Z5HRL2)
  2-formamido-N(1)-(5-O-phospho-beta-D-ribosyl)acetamidine + ATP = 5-amino-1-(5-phospho-beta-D-ribosyl)imidazole + ADP + phosphate + H(+) [RHEA:23032]

Sub-pathway: 5-amino-1-(5-phospho-D-ribosyl)imidazole-4-carboxylate from 5-amino-1-(5-phospho-D-ribosyl)imidazole (N5-CAIR route)
Step 2 of 2: 5-(carboxyamino)imidazole ribonucleotide mutase (EC 5.4.99.18). Genes: purE (KKC1_13320, A0A1Z5HRL5)
  5-carboxyamino-1-(5-phospho-D-ribosyl)imidazole + H(+) = 5-amino-1-(5-phospho-D-ribosyl)imidazole-4-carboxylate [RHEA:13193]

Sub-pathway: 5-amino-1-(5-phospho-D-ribosyl)imidazole-4-carboxamide from 5-amino-1-(5-phospho-D-ribosyl)imidazole-4-carboxylate
Step 1 of 2: phosphoribosylaminoimidazolesuccinocarboxamide synthase (EC 6.3.2.6). Genes: purC (KKC1_13300, A0A1Z5HS65)
  5-amino-1-(5-phospho-D-ribosyl)imidazole-4-carboxylate + L-aspartate + ATP = (2S)-2-[5-amino-1-(5-phospho-beta-D-ribosyl)imidazole-4-carboxamido]succinate + ADP + phosphate + 2 H(+) [RHEA:22628]
Step 2 of 2: adenylosuccinate lyase (EC 4.3.2.2). Genes: KKC1_13310 (A0A1Z5HRL6)
  (2S)-2-[5-amino-1-(5-phospho-beta-D-ribosyl)imidazole-4-carboxamido]succinate = 5-amino-1-(5-phospho-beta-D-ribosyl)imidazole-4-carboxamide + fumarate [RHEA:23920]
  N(6)-(1,2-dicarboxyethyl)-AMP = fumarate + AMP [RHEA:16853]

Not placed at a step:
Other members. Genes: KKC1_19590 (A0A1Z5HU49)
